Cellulose degradation in Phaeomoniella chlamydospora

Class: Glycan metabolism. Proteins placed by automatic annotation (unreviewed entries).

Other members. Genes: UCRPC4_g06895 (A0A0G2DTE0), UCRPC4_g05963 (A0A0G2E1Q4), UCRPC4_g01309 (A0A0G2EXW2), UCRPC4_g05895 (A0A0G2FXR0), UCRPC4_g00644 (A0A0G2GYT0), UCRPC4_g01347 (A0A0G2HEV5), UCRPC4_g00705 (A0A0G2HHT1)
